Phosphatidylethanolamine biosynthesis in Vibrio aquaticus

Class: Phospholipid metabolism. Proteins placed by automatic annotation (unreviewed entries).

Sub-pathway: phosphatidylethanolamine from CDP-diacylglycerol
Step 2 of 2: phosphatidylserine decarboxylase (EC 4.1.1.65). Genes: psd (EJ063_19105, A0A432CT42)
  a 1,2-diacyl-sn-glycero-3-phospho-L-serine + H(+) = a 1,2-diacyl-sn-glycero-3-phosphoethanolamine + CO2 [RHEA:20828]
